Organism: Pseudoxanthomonas suwonensis. Proteins placed by automatic annotation (unreviewed entries).

Sub-pathway: N-formimidoyl-L-glutamate from L-histidine
Step 2 of 3: urocanate hydratase (EC 4.2.1.49). Genes: hutU (WQ53_01635, A0A0E3Z1H8)
  4-imidazolone-5-propanoate = trans-urocanate + H2O [RHEA:13101]
Step 3 of 3: imidazolonepropionase (EC 3.5.2.7). Genes: hutI (WQ53_03385, A0A0E3YZC7)
  4-imidazolone-5-propanoate + H2O = N-formimidoyl-L-glutamate [RHEA:23660]

Pathway: L-histidine degradation into L-glutamate (amino-acid degradation) in Pseudoxanthomonas suwonensis.
